Heme synthesis in Erysipelatoclostridium ramosum ERR2221239
Subsystem of AGORA2 Erysipelatoclostridium ramosum ERR2221239, a genome-scale metabolic model of Erysipelatoclostridium ramosum ERR2221239, version 2.01. It holds 7 reactions and 5 genes.

1. Ferrochelatase, Cytosol
   Fe2+ + Protoporphyrin -> 2 H+ + Protoheme  (cytosol)

2. glutamate-1-semialdehyde aminotransferase, EC 5.4.3.8
   L-Glutamate 1-semialdehyde <-> 5-Amino-4-oxopentanoate  (cytosol)
   Genes: ERR2221239.contigs.RAST.CDS.1425

3. Porphobilinogen Synthase, EC 4.2.1.24
   2 5-Amino-4-oxopentanoate -> 2 H2O + H+ + Porphobilinogen  (cytosol)
   Genes: ERR2221239.contigs.RAST.CDS.1426

4. Hydroxymethylbilane Synthase, EC 2.5.1.61, 4.3.1.8
   H2O + 4 Porphobilinogen -> Hydroxymethylbilane + 4 Ammonium  (cytosol)
   Genes: ERR2221239.contigs.RAST.CDS.1428

5. Uroporphyrinogen-Iii Synthase, EC 4.2.1.75
   Hydroxymethylbilane -> H2O + Uroporphyrinogen III  (cytosol)
   Genes: ERR2221239.contigs.RAST.CDS.1427

6. Uroporphyrinogen Decarboxylase (Uroporphyrinogen Iii), EC 4.1.1.37
   4 H+ + Uroporphyrinogen III -> 4 CO2 + Coproporphyrinogen III  (cytosol)

7. Coproporphyrinogen Oxidase (O2 Required), EC 1.3.3.3
   Coproporphyrinogen III + 2 H+ + O2 -> 2 CO2 + 2 H2O + Protoporphyrinogen IX  (cytosol)
   Genes: ERR2221239.contigs.RAST.CDS.2429